Organism: Aquella oligotrophica DSM 100970, genome GCF_002892535.1 (Betaproteobacteria); 9 of 11 orthologous groups of one pathway present.

- IlvB, Acetolactate synthase large subunit (COG0028; EC 2.2.1.6): CUN60_RS08230 (WP_102951578.1, 561 aa), CUN60_RS11555 (WP_102952188.1, 577 aa), CUN60_RS11575 (WP_102952192.1, 547 aa)
- IlvH, Acetolactate synthase small subunit (COG0440; EC 2.2.1.6): CUN60_RS08235 (WP_102951579.1, 86 aa)
- IlvC, Ketol-acid reductoisomerase (COG0059; EC 1.1.1.86): CUN60_RS08240 (WP_102951580.1, 347 aa)
- IlvD, Dihydroxyacid dehydratase (COG0129; EC 4.2.1.9): CUN60_RS03220 (WP_102950649.1, 560 aa), CUN60_RS07695 (WP_222593236.1, 601 aa), CUN60_RS08425 (WP_102951612.1, 558 aa)
- LeuA, Isopropylmalate synthase (COG0119; EC 2.3.3.13): CUN60_RS04010 (WP_102950787.1, 551 aa), CUN60_RS08225 (WP_102951577.1, 527 aa)
- LeuC, 3-isopropylmalate dehydratase large subunit (COG0065; EC 4.2.1.33): CUN60_RS08210 (WP_102951574.1, 463 aa)
- LeuD, 3-isopropylmalate dehydratase small subunit (COG0066; EC 4.2.1.33): CUN60_RS08215 (WP_102951575.1, 191 aa)
- IlvE, Branched-chain amino acid aminotransferase (COG0115; EC 2.6.1.42): CUN60_RS07960 (WP_102951528.1, 603 aa), CUN60_RS08205 (WP_102951573.1, 302 aa), CUN60_RS13330 (WP_102951564.1, 127 aa), CUN60_RS13335 (WP_102951565.1, 158 aa)
- AspB, Alanine aminotransferase (COG0436; EC 2.6.1.2): CUN60_RS07290 (WP_102951409.1, 394 aa), CUN60_RS08895 (WP_222593247.1, 384 aa), CUN60_RS13100 (WP_222593248.1, 80 aa)
Not found in this genome: IlvA (COG1171), TyrB (COG1448)

Pathway or system: Isoleucine, leucine, valine biosynthesis.
